A KEGG organism pathway
Organism: Serratia inhibens (Prokaryotes > Bacteria > Enterobacteria > Serratia)
Genes are placed on KEGG's reference pathway by orthology. The organism may not use every step.

Reaction sequence 1:
Step 1: Hydroxyproline <=> cis-4-Hydroxy-D-proline (R03296, EC 5.1.1.8). Catalysed by 4-hydroxyproline epimerase: Q5A_009110.
Step 2: cis-4-Hydroxy-D-proline => 1-Pyrroline-4-hydroxy-2-carboxylate. cis-4-Hydroxy-D-proline + Acceptor <=> 1-Pyrroline-4-hydroxy-2-carboxylate + Reduced acceptor (R11428, EC 1.5.99.-). Catalysed by D-hydroxyproline dehydrogenase subunit beta: hcnC (Q5A_009115); D-hydroxyproline dehydrogenase subunit alpha: hcnB (Q5A_009125); D-hydroxyproline dehydrogenase subunit gamma: hcnA (Q5A_009120).
Step 3: 1-Pyrroline-4-hydroxy-2-carboxylate => 2,5-Dioxopentanoate. 1-Pyrroline-4-hydroxy-2-carboxylate + H2O <=> 2,5-Dioxopentanoate + Ammonia (R02280, EC 3.5.4.22). Catalysed by 1-pyrroline-4-hydroxy-2-carboxylate deaminase: dapA_1 (Q5A_009100).
Step 4: 2,5-Dioxopentanoate => 2-Oxoglutarate. 2,5-Dioxopentanoate + NADP+ + H2O <=> 2-Oxoglutarate + NADPH + H+ (R00264, EC 1.2.1.26). Catalysed by 2,5-dioxopentanoate dehydrogenase: Q5A_009095.

Further reactions:
  L-Arginine <=> D-Arginine (R00567, EC 5.1.1.10). Catalysed by amino-acid racemase: Q5A_018020.
  L-Alanine <=> D-Alanine (R00401, EC 5.1.1.1). Catalysed by alanine racemase: dadX (Q5A_014335), alr (Q5A_023210).
  D-Alanine => D-Alanyl-D-alanine. ATP + 2 D-Alanine <=> ADP + Orthophosphate + D-Alanyl-D-alanine (R01150, EC 6.3.2.4). Catalysed by D-alanine-D-alanine ligase: ddl_1 (Q5A_003310), ddlA (Q5A_006870).
  L-Glutamine <=> D-Glutamine (R00579, EC 5.1.1.10). Catalysed by amino-acid racemase: Q5A_018020.
  D-Glutamine => D-Glutamate. D-Glutamine + H2O <=> D-Glutamate + Ammonia (R01579, EC 3.5.1.2). Catalysed by glutaminase: glsA2 (Q5A_021350).
  D-Glutamate => UDP-N-acetylmuramoyl-L-alanyl-D-glutamate. ATP + UDP-N-acetylmuramoyl-L-alanine + D-Glutamate <=> ADP + Orthophosphate + UDP-N-acetylmuramoyl-L-alanyl-D-glutamate (R02783, EC 6.3.2.9). Catalysed by UDP-N-acetylmuramoylalanine--D-glutamate ligase: murD (Q5A_003290).
  N-Acetyl-D-glutamate <=> N-Acetyl-L-glutamate (R13097, EC 5.1.1.25). Catalysed by L-Ala-D/L-Glu epimerase / N-acetyl-D-glutamate racemase: ycjG (Q5A_013685).
  L-Glutamate <=> D-Glutamate (R00260, EC 5.1.1.3). Catalysed by glutamate racemase: murI (Q5A_024765).
  L-Serine <=> D-Serine (R00589, EC 5.1.1.10). Catalysed by amino-acid racemase: Q5A_018020.
  D-Serine <=> Pyruvate. D-Serine <=> Pyruvate + Ammonia (R00221, EC 4.3.1.18). Catalysed by D-serine dehydratase: dsdA (Q5A_013070).
  L-Ornithine <=> D-Ornithine (R00672, EC 5.1.1.10). Catalysed by amino-acid racemase: Q5A_018020.
  D-Phenylalanine => Phenylpyruvate. D-Phenylalanine + H2O + Quinone <=> Phenylpyruvate + Ammonia + Hydroquinone (R01374, EC 1.4.5.1). Catalysed by D-amino-acid dehydrogenase: dadA (Q5A_014340).
  L-Cysteine <=> D-Cysteine (R00903, EC 5.1.1.10). Catalysed by amino-acid racemase: Q5A_018020.
  D-Cysteine => Pyruvate. D-Cysteine + H2O <=> Hydrogen sulfide + Ammonia + Pyruvate (R01874, EC 4.4.1.15). Catalysed by D-cysteine desulfhydrase: dcyD (Q5A_015250).
  LL-2,6-Diaminoheptanedioate <=> meso-2,6-Diaminoheptanedioate (R02735, EC 5.1.1.7). Catalysed by diaminopimelate epimerase: dapF_1 (Q5A_000800), dapF_2 (Q5A_006995).
  meso-2,6-Diaminoheptanedioate => L-Lysine. meso-2,6-Diaminoheptanedioate <=> L-Lysine + CO2 (R00451, EC 4.1.1.20). Catalysed by diaminopimelate decarboxylase: lysA_1 (Q5A_011980), lysA_2 (Q5A_020255).
  L-Lysine <=> D-Lysine (R00460, EC 5.1.1.10). Catalysed by amino-acid racemase: Q5A_018020.

Compounds on the reference map, across all species:
Pyruvate; L-Glutamate; 2-Oxoglutarate; Oxaloacetate; Glycine; L-Alanine; L-Lysine; L-Aspartate; L-Arginine; L-Glutamine; L-Serine; L-Methionine; L-Ornithine; L-Phenylalanine; Acetaldehyde; L-Cysteine; D-Alanine; Putrescine; L-Histidine; L-Proline; Phenylpyruvate; L-Threonine; D-Glutamate; D-Aspartate; 5-Aminopentanoate; 2,5-Dioxopentanoate; D-Ornithine; N-Acetyl-L-glutamate; LL-2,6-Diaminoheptanedioate; meso-2,6-Diaminoheptanedioate; UDP-N-acetylmuramoyl-L-alanyl-D-glutamate; D-Lysine; D-Serine; D-Proline; D-Arginine; D-Cysteine; D-Glutamine; D-Threonine; D-Methionine; D-Alanyl-D-alanine; 5-Amino-2-oxopentanoic acid; Hydroxyproline; 4-Methylthio-2-oxobutanoic acid; Bacitracin; Cadaverine; D-Lombricine; 5-Oxo-D-proline; D-Phenylalanine; N-Phospho-D-lombricine; 6-Amino-2-oxohexanoate; 2-Amino-4-oxopentanoic acid; cis-4-Hydroxy-D-proline; 1-Pyrroline-2-carboxylate; 5-Guanidino-2-oxopentanoate; 5-D-Glutamyl-D-glutamyl-peptide; (2R,4S)-2,4-Diaminopentanoate; O-D-Alanyl-poly(ribitol phosphate); 1-Pyrroline-4-hydroxy-2-carboxylate; D-Alanyl-alanyl-poly(glycerolphosphate); (2R,5S)-2,5-Diaminohexanoate; N-Acetyl-D-phenylalanine; 2-Amino-5-oxohexanoate; Linatine; 2-Oxo-4-hydroxy-5-aminovalerate; Pyrrole-2-carboxylate; D-Histidine; Staphylopine; (2S)-2-Amino-4-{[(1R)-1-carboxy-2-(1H-imidazol-4-yl)ethyl]amino}butanoate; N-Acetyl-D-glutamate

Name of this pathway: D-Amino acid metabolism - Serratia inhibens
KEGG pathway sply00470
Class: Metabolism > Metabolism of other amino acids

Modules complete in this genome:
  Hydroxyproline degradation, trans-4-hydroxy-L-proline => 2-oxoglutarate (M00948)

Related pathways:
  Glycolysis / Gluconeogenesis; Citrate cycle (TCA cycle); Alanine, aspartate and glutamate metabolism; Glycine, serine and threonine metabolism; Cysteine and methionine metabolism; Lysine biosynthesis; Lysine degradation; Arginine and proline metabolism; Histidine metabolism; Phenylalanine metabolism; Peptidoglycan biosynthesis; Pyruvate metabolism
